CTP biosynthesis via salvage pathway in Pipistrellus kuhlii

Class: Pyrimidine metabolism. Proteins placed by automatic annotation (unreviewed entries).

Sub-pathway: CTP from cytidine
Step 1 of 3: uridine/cytidine kinase (EC 2.7.1.48). Genes: mPipKuh1_018429 (A0A7J7RA29), mPipKuh1_018427 (A0A7J7RMJ5), mPipKuh1_018428 (A0A7J7UV62)
  uridine + ATP = UMP + ADP + H(+) [RHEA:16825]
  cytidine + ATP = CMP + ADP + H(+) [RHEA:24674]
Step 1 of 3: uridine/cytidine kinase (EC 2.7.1.48). Genes: mPipKuh1_018429 (A0A7J7R9W6), mPipKuh1_018427 (A0A7J7RM73)
  cytidine + ATP = CMP + ADP + H(+) [RHEA:24674]
  uridine + ATP = UMP + ADP + H(+) [RHEA:16825]

Not placed at a step:
Other members. Genes: mPipKuh1_018427 (A0A7J7RMT2)
